Pyridoxal 5'-phosphate salvage in Aurantiacibacter xanthus

Class: Cofactor metabolism. Proteins placed by automatic annotation (unreviewed entries).

Sub-pathway: pyridoxal 5'-phosphate from pyridoxine 5'-phosphate
Step 1 of 1: pyridoxal 5'-phosphate synthase (EC 1.4.3.5). Genes: pdxH (D2V17_04870, A0A3A1P8F5)
  pyridoxine 5'-phosphate + O2 = pyridoxal 5'-phosphate + H2O2 [RHEA:15149]
  pyridoxamine 5'-phosphate + O2 + H2O = pyridoxal 5'-phosphate + H2O2 + NH4(+) [RHEA:15817]
